Organism: Virgisporangium aliadipatigenens. Proteins placed by automatic annotation (unreviewed entries).

Other members. Genes: lspA (Val02_68140, A0A8J3YUE2)

Pathway: lipoprotein biosynthesis (signal peptide cleavage) (protein modification) in Virgisporangium aliadipatigenens.
